3-deoxy-D-manno-octulosonate biosynthesis in Phyllobacterium endophyticum

Class: Carbohydrate biosynthesis. Proteins placed by automatic annotation (unreviewed entries).

Sub-pathway: 3-deoxy-D-manno-octulosonate from D-ribulose 5-phosphate
Step 2 of 3: 3-deoxy-8-phosphooctulonate synthase (EC 2.5.1.55). Genes: kdsA (CU100_11050, A0A2P7AVC2)
  D-arabinose 5-phosphate + phosphoenolpyruvate + H2O = 3-deoxy-alpha-D-manno-2-octulosonate-8-phosphate + phosphate [RHEA:14053]
